Organism: Agromyces fucosus. Proteins placed by automatic annotation (unreviewed entries).

Sub-pathway: D-alanine from L-alanine
Step 1 of 1: alanine racemase (EC 5.1.1.1). Genes: alr (ESP57_14905, A0A4Q2JP49)
  L-alanine = D-alanine [RHEA:20249]

Pathway: D-alanine biosynthesis (amino-acid biosynthesis) in Agromyces fucosus.
